MapMan bin: Coenzyme metabolism > chlorophyll metabolism > chlorophyll biosynthesis > chlorophyll synthase (CHLG)
Species: Amborella trichopoda
Database: MapMan bin assignment (PLAZA 5.0)
Identifier: 7.13.1.5
Parent bin: Coenzyme metabolism > chlorophyll metabolism > chlorophyll biosynthesis

Genes assigned to this bin (1):
- ATR0681G392
